Purine and Pyrimidine Biosynthesis in Domibacillus enclensis NIO 1016
Subsystem of EMBL GEMs Domibacillus enclensis NIO 1016, a genome-scale metabolic model of Domibacillus enclensis NIO 1016. It holds 20 reactions and 20 genes.
The model file names no subsystems; reactions are grouped by the subsystem or pathway that their identifiers have in BiGG, VMH, KEGG or MetaCyc, so a group may be only a fragment of its pathway.

- L-Aspartate + GTP + IMP → N6-(1,2-Dicarboxyethyl)-AMP + GDP + 2 H+ + Phosphate in the cytosol. Adenylosuccinate synthase (EC 6.3.4.4), encoded by WP_045851715.1.
- N6-(1,2-Dicarboxyethyl)-AMP ⇌ AMP + Fumarate in the cytosol. Adenylsuccinate lyase (EC 4.3.2.2), encoded by WP_045849140.1 or WP_045851799.1.
- (S)-2-[5-Amino-1-(5-phospho-D-ribosyl)imidazole-4-carboxamido]succinate ⇌ 5-Amino-1-(5-Phospho-D-ribosyl)imidazole-4-carboxamide + Fumarate in the cytosol. Adenylosuccinate lyase (EC 4.3.2.2), encoded by WP_045849140.1 or WP_045851799.1.
- 10-Formyltetrahydrofolate + 5-Amino-1-(5-Phospho-D-ribosyl)imidazole-4-carboxamide ⇌ 5-Formamido-1-(5-phospho-D-ribosyl)imidazole-4-carboxamide + 5,6,7,8-Tetrahydrofolate in the cytosol. Phosphoribosylaminoimidazolecarboxamide formyltransferase (EC 2.1.2.3), encoded by WP_045849148.1.
- 10-Formyltetrahydrofolate + N1-(5-Phospho-D-ribosyl)glycinamide ⇌ N2-Formyl-N1-(5-phospho-D-ribosyl)glycinamide + H+ + 5,6,7,8-Tetrahydrofolate in the cytosol. Phosphoribosylglycinamide formyltransferase (EC 2.1.2.2), encoded by WP_045849147.1.
- 5-amino-1-(5-phospho-D-ribosyl)imidazole + ATP + Bicarbonate → 5-phosphoribosyl-5-carboxyaminoimidazole + ADP + H+ + Phosphate in the cytosol. Phosphoribosylaminoimidazole carboxylase (EC 6.3.4.18), encoded by WP_045849308.1.
- 5-amino-1-(5-phospho-D-ribosyl)imidazole-4-carboxylate ⇌ 5-phosphoribosyl-5-carboxyaminoimidazole in the cytosol. Phosphoribosylaminoimidazole carboxylase (mutase rxn) (EC 5.4.99.18), encoded by WP_045849308.1.
- L-Aspartate + Carbamoyl phosphate → N-Carbamoyl-L-aspartate + H+ + Phosphate in the cytosol. Aspartate carbamoyltransferase (EC 2.1.3.2), encoded by WP_045850178.1.
- (S)-Dihydroorotate + H2O ⇌ N-Carbamoyl-L-aspartate + H+ in the cytosol. Dihydroorotase (EC 3.5.2.3), encoded by WP_045850154.1.
- ATP + L-Glutamine + H2O + UTP → ADP + CTP + L-Glutamate + 2 H+ + Phosphate in the cytosol. CTP synthase (glutamine) (EC 6.3.4.2), encoded by WP_045852384.1.
- (S)-Dihydroorotate + O2 → Hydrogen peroxide + Orotate in the cytosol. Dihydoorotic acid dehydrogenase  irreversible (EC 1.3.99.11), encoded by WP_045850150.1 and WP_045850151.1.
- Orotidine 5'-phosphate + Diphosphate ⇌ Orotate + 5-Phospho-alpha-D-ribose 1-diphosphate in the cytosol. Orotate phosphoribosyltransferase (EC 2.4.2.10), encoded by WP_045850148.1.
- L-Glutamine + H2O + 5-Phospho-alpha-D-ribose 1-diphosphate → L-Glutamate + Diphosphate + 5-Phospho-beta-D-ribosylamine in the cytosol. Glutamine phosphoribosyldiphosphate amidotransferase (EC 2.4.2.14), encoded by WP_045849145.1.
- ATP + Glycine + 5-Phospho-beta-D-ribosylamine ⇌ ADP + N1-(5-Phospho-D-ribosyl)glycinamide + H+ + Phosphate in the cytosol. Phosphoribosylglycinamide synthase (EC 6.3.4.13), encoded by WP_045849149.1.
- ATP + Formate + N1-(5-Phospho-D-ribosyl)glycinamide → ADP + N2-Formyl-N1-(5-phospho-D-ribosyl)glycinamide + H+ + Phosphate in the cytosol. GAR transformylase-T (EC 2.1.2.-), encoded by WP_045851085.1.
- H2O + IMP + Nicotinamide adenine dinucleotide → H+ + Nicotinamide adenine dinucleotide - reduced + Xanthosine 5'-phosphate in the cytosol. IMP dehydrogenase (EC 1.1.1.205), encoded by WP_045849104.1.
- ATP + L-Glutamine + H2O + Xanthosine 5'-phosphate → AMP + L-Glutamate + GMP + 2 H+ + Diphosphate in the cytosol. GMP synthase (EC 6.3.5.2), encoded by WP_045849132.1.
- DATP + GMP ⇌ DADP + GDP in the cytosol. Guanylate kinase  GMPdATP (EC 2.7.4.8), encoded by WP_045850143.1.
- H+ + Orotidine 5'-phosphate → CO2 + UMP in the cytosol. Orotidine-5'-phosphate decarboxylase (EC 4.1.1.23), encoded by WP_045850149.1.
- 5-amino-1-(5-phospho-D-ribosyl)imidazole-4-carboxylate + L-Aspartate + ATP → (S)-2-[5-Amino-1-(5-phospho-D-ribosyl)imidazole-4-carboxamido]succinate + ADP + H+ + Phosphate in the cytosol. Phosphoribosylaminoimidazolesuccinocarboxamide synthase (EC 6.3.2.6), encoded by WP_045849141.1.